One subsystem of AGORA2 Bacteroides fragilis ERR2221268, a genome-scale metabolic model of Bacteroides fragilis ERR2221268, version 2.01: 138 reactions and 109 genes.

reaction | equation | compartment | EC | gene rule | PMID
Demand for ATP, Cytosolic | ATP + Water => ADP + proton + hydrogenphosphate | cytosol | - | - | -
DNA replication | => DNA replication | cytosol | - | ERR2221268.contigs.RAST.CDS.4670 and ERR2221268.contigs.RAST.CDS.2567 and ERR2221268.contigs.RAST.CDS.1145 and ERR2221268.contigs.RAST.CDS.1406 and ERR2221268.contigs.RAST.CDS.1413 and unknown gene and (ERR2221268.contigs.RAST.CDS.1333 or ERR2221268.contigs.RAST.CDS.80 or ERR2221268.contigs.RAST.CDS.402 or ERR2221268.contigs.RAST.CDS.285 or ERR2221268.contigs.RAST.CDS.320 or ERR2221268.contigs.RAST.CDS.3837 or ERR2221268.contigs.RAST.CDS.768 or ERR2221268.contigs.RAST.CDS.888 or ERR2221268.contigs.RAST.CDS.3736) and ERR2221268.contigs.RAST.CDS.4771 and unknown genes and ERR2221268.contigs.RAST.CDS.3307 and ERR2221268.contigs.RAST.CDS.64 and ERR2221268.contigs.RAST.CDS.1522 and ERR2221268.contigs.RAST.CDS.492 and unknown gene and ERR2221268.contigs.RAST.CDS.3587 and unknown gene and (ERR2221268.contigs.RAST.CDS.3384 or ERR2221268.contigs.RAST.CDS.3387 or ERR2221268.contigs.RAST.CDS.3810) and (ERR2221268.contigs.RAST.CDS.2227 or ERR2221268.contigs.RAST.CDS.92 or ERR2221268.contigs.RAST.CDS.1847) and ERR2221268.contigs.RAST.CDS.1421 and unknown gene and ERR2221268.contigs.RAST.CDS.1957 and unknown gene | -
Protein biosynthesis | => Protein biosynthesis | cytosol | - | ERR2221268.contigs.RAST.CDS.3673 and ERR2221268.contigs.RAST.CDS.2350 and ERR2221268.contigs.RAST.CDS.1900 and ERR2221268.contigs.RAST.CDS.1912 and ERR2221268.contigs.RAST.CDS.1939 and ERR2221268.contigs.RAST.CDS.1439 and ERR2221268.contigs.RAST.CDS.1928 and ERR2221268.contigs.RAST.CDS.3074 and ERR2221268.contigs.RAST.CDS.1902 and ERR2221268.contigs.RAST.CDS.3593 and ERR2221268.contigs.RAST.CDS.1438 and ERR2221268.contigs.RAST.CDS.4847 and ERR2221268.contigs.RAST.CDS.3115 and ERR2221268.contigs.RAST.CDS.1389 and ERR2221268.contigs.RAST.CDS.1907 and ERR2221268.contigs.RAST.CDS.1901 and ERR2221268.contigs.RAST.CDS.1921 and ERR2221268.contigs.RAST.CDS.4685 and ERR2221268.contigs.RAST.CDS.2753 and ERR2221268.contigs.RAST.CDS.4128 and unknown gene and ERR2221268.contigs.RAST.CDS.1910 and unknown gene and ERR2221268.contigs.RAST.CDS.3675 and ERR2221268.contigs.RAST.CDS.1915 and ERR2221268.contigs.RAST.CDS.3114 and unknown gene and ERR2221268.contigs.RAST.CDS.1182 and ERR2221268.contigs.RAST.CDS.1908 and ERR2221268.contigs.RAST.CDS.4687 and ERR2221268.contigs.RAST.CDS.1111 and ERR2221268.contigs.RAST.CDS.3890 and ERR2221268.contigs.RAST.CDS.4728 and ERR2221268.contigs.RAST.CDS.2652 and ERR2221268.contigs.RAST.CDS.1916 and ERR2221268.contigs.RAST.CDS.1929 and ERR2221268.contigs.RAST.CDS.1926 and ERR2221268.contigs.RAST.CDS.1925 and ERR2221268.contigs.RAST.CDS.2352 and ERR2221268.contigs.RAST.CDS.1899 and unknown gene and ERR2221268.contigs.RAST.CDS.3670 and ERR2221268.contigs.RAST.CDS.1941 and ERR2221268.contigs.RAST.CDS.3218 and ERR2221268.contigs.RAST.CDS.1917 and ERR2221268.contigs.RAST.CDS.1520 and unknown gene and ERR2221268.contigs.RAST.CDS.1909 and ERR2221268.contigs.RAST.CDS.1633 and ERR2221268.contigs.RAST.CDS.4289 and ERR2221268.contigs.RAST.CDS.1248 and ERR2221268.contigs.RAST.CDS.3308 and ERR2221268.contigs.RAST.CDS.1924 and ERR2221268.contigs.RAST.CDS.1919 and ERR2221268.contigs.RAST.CDS.1914 and ERR2221268.contigs.RAST.CDS.1923 and ERR2221268.contigs.RAST.CDS.152 and ERR2221268.contigs.RAST.CDS.3113 and unknown gene and ERR2221268.contigs.RAST.CDS.4686 and ERR2221268.contigs.RAST.CDS.1913 and ERR2221268.contigs.RAST.CDS.1920 and ERR2221268.contigs.RAST.CDS.1042 and ERR2221268.contigs.RAST.CDS.3650 and ERR2221268.contigs.RAST.CDS.4924 and ERR2221268.contigs.RAST.CDS.3674 and ERR2221268.contigs.RAST.CDS.1897 and ERR2221268.contigs.RAST.CDS.1953 and ERR2221268.contigs.RAST.CDS.1922 and ERR2221268.contigs.RAST.CDS.1911 and ERR2221268.contigs.RAST.CDS.1906 and ERR2221268.contigs.RAST.CDS.1940 and ERR2221268.contigs.RAST.CDS.1077 and ERR2221268.contigs.RAST.CDS.2353 and ERR2221268.contigs.RAST.CDS.4654 and ERR2221268.contigs.RAST.CDS.1948 and ERR2221268.contigs.RAST.CDS.1918 | -
RNA transcription | => RNA transcription | cytosol | - | ERR2221268.contigs.RAST.CDS.3234 and ERR2221268.contigs.RAST.CDS.1245 and unknown gene and ERR2221268.contigs.RAST.CDS.1936 and ERR2221268.contigs.RAST.CDS.933 and ERR2221268.contigs.RAST.CDS.1412 and (ERR2221268.contigs.RAST.CDS.4089 or ERR2221268.contigs.RAST.CDS.1938) and unknown genes and ERR2221268.contigs.RAST.CDS.3280 and ERR2221268.contigs.RAST.CDS.1898 and ERR2221268.contigs.RAST.CDS.714 | -
Boundary reactions, cytosol, leaves the system: 4-Hydroxy-benzyl alcohol; 5-deoxyribose; 5-Methylthio-D-ribose.
Boundary reactions, extracellular space, both ways: meso-2,6-Diaminoheptanedioate; 2-Oxobutanoate; 4-Aminobutanoate; 7-Dehydrochenodeoxycholate; 3alpha,12alpha-Dihydroxy-7-oxo-5beta-cholanate; chenodeoxycholate; lithocholate; Tyr-194 of apo-glycogenin protein (primer for glycogen synthesis); Acetate; N-acetylneuraminate; Adenine; Adenosine; Adenosylcobalamin; L-alanine; Amylopectin, 900 repeat units; amylose (n=300 repeat units, alpha-1,4-glc); L-arabinose; Arabinoxylan; Arabinotriose; L-arginine; Arsenobetaine; benzoate; Benzamide; calcium(2+); Cob(I)alamin; Cob(II)alamin; Cadmium; Cholate; Citrate; Chloride; Carbon dioxide; Co2+; chromate; crotonobetaine; Cu2+; L-cysteine; Cytidine; 2-deoxyadenosine; deoxycholic acid; Deoxycytidine; Dextrin; Deoxyguanosine; Deoxyinosine; Dimethylamine; Deoxyuridine; Fe2+; Fe3+; Formate; D-Fructose; Fumarate; D-Galactose; D-Galacturonate; D-Glucosamine; gamma-butyrobetaine; glycolaldehyde; D-glucose; D-glucuronate; L-glutamate; glycine betaine; Glycerol; glycogen, structure 2 (glycogenin-1,6-{7[1,4-Glc], 4[1,4-Glc]}); glycogen, structure 4 (glycogenin-1,6-{2[1,4-Glc], [1,4-Glc]}); glycogen, structure 5 (glycogenin-2[1,4-Glc]); Guanosine; Oxidized glutathione; proton; Hydrogen; Water; Hydrogen sulfide; Hg2+; Hypoxanthine; Indole; Inosine; Isobutyrate, 2-Methylpropanoate; Isocaproate; Isovalerate, 3-Methylbutanoate; potassium; Kestose (2 fru, 1 glc inulin-type fructo-oligosaccharide); Kestopentaose (4 fru, 1 glc inulin-type fructo-oligosaccharide); Kestotetraose (3 fru, 1 glc inulin-type fructo-oligosaccharide); D-lactate; L-lactate; Lactose; L-leucine; L-lysine; Maltose; maltotriose; D-Mannose; mannotriose (beta-1,4); Melibiose; L-methionine; magnesium; Mn2+; Menaquinone 7; Menaquinone 8; Sodium; Ammonium; O2; phenylacetate; Lead; L-phenylalanine; Protoheme; hydrogenphosphate; Propionate; Diphosphate; L-proline; Putrescine; Pyruvate; Raffinose; L-serine; sulfate; Spermidine; starch, structure 1 (1,6-{7[1,4-Glc], 4[1,4-Glc]}); starch, structure 2 (1,6-{2[1,4-Glc], [1,4-Glc]}); Stachyose; Succinate; Sucrose; Thymidine; L-tryptophan; thiosulfate(2-); tetradecanoate (n-C14:0); uracil; Urea; Uridine; L-valine; Xanthine; aldehydo-D-xylose; Xylooligosaccharide, xylotetraose; Zinc.
Boundary reactions, cytosol, both ways: Produced biomass; Reduced glutathione.

Genes: ERR2221268.contigs.RAST.CDS.4670, ERR2221268.contigs.RAST.CDS.2567, ERR2221268.contigs.RAST.CDS.1145, ERR2221268.contigs.RAST.CDS.1406, ERR2221268.contigs.RAST.CDS.1413, ERR2221268.contigs.RAST.CDS.1333, ERR2221268.contigs.RAST.CDS.80, ERR2221268.contigs.RAST.CDS.402, ERR2221268.contigs.RAST.CDS.285, ERR2221268.contigs.RAST.CDS.320, ERR2221268.contigs.RAST.CDS.3837, ERR2221268.contigs.RAST.CDS.768, ERR2221268.contigs.RAST.CDS.888, ERR2221268.contigs.RAST.CDS.3736, ERR2221268.contigs.RAST.CDS.4771, ERR2221268.contigs.RAST.CDS.3307, ERR2221268.contigs.RAST.CDS.64, ERR2221268.contigs.RAST.CDS.1522, ERR2221268.contigs.RAST.CDS.492, ERR2221268.contigs.RAST.CDS.3587, ERR2221268.contigs.RAST.CDS.3384, ERR2221268.contigs.RAST.CDS.3387, ERR2221268.contigs.RAST.CDS.3810, ERR2221268.contigs.RAST.CDS.2227, ERR2221268.contigs.RAST.CDS.92, ERR2221268.contigs.RAST.CDS.1847, ERR2221268.contigs.RAST.CDS.1421, ERR2221268.contigs.RAST.CDS.1957, ERR2221268.contigs.RAST.CDS.3673, ERR2221268.contigs.RAST.CDS.2350, ERR2221268.contigs.RAST.CDS.1900, ERR2221268.contigs.RAST.CDS.1912, ERR2221268.contigs.RAST.CDS.1939, ERR2221268.contigs.RAST.CDS.1439, ERR2221268.contigs.RAST.CDS.1928, ERR2221268.contigs.RAST.CDS.3074, ERR2221268.contigs.RAST.CDS.1902, ERR2221268.contigs.RAST.CDS.3593, ERR2221268.contigs.RAST.CDS.1438, ERR2221268.contigs.RAST.CDS.4847, ERR2221268.contigs.RAST.CDS.3115, ERR2221268.contigs.RAST.CDS.1389, ERR2221268.contigs.RAST.CDS.1907, ERR2221268.contigs.RAST.CDS.1901, ERR2221268.contigs.RAST.CDS.1921, ERR2221268.contigs.RAST.CDS.4685, ERR2221268.contigs.RAST.CDS.2753, ERR2221268.contigs.RAST.CDS.4128, ERR2221268.contigs.RAST.CDS.1910, ERR2221268.contigs.RAST.CDS.3675, ERR2221268.contigs.RAST.CDS.1915, ERR2221268.contigs.RAST.CDS.3114, ERR2221268.contigs.RAST.CDS.1182, ERR2221268.contigs.RAST.CDS.1908, ERR2221268.contigs.RAST.CDS.4687, ERR2221268.contigs.RAST.CDS.1111, ERR2221268.contigs.RAST.CDS.3890, ERR2221268.contigs.RAST.CDS.4728, ERR2221268.contigs.RAST.CDS.2652, ERR2221268.contigs.RAST.CDS.1916, ERR2221268.contigs.RAST.CDS.1929, ERR2221268.contigs.RAST.CDS.1926, ERR2221268.contigs.RAST.CDS.1925, ERR2221268.contigs.RAST.CDS.2352, ERR2221268.contigs.RAST.CDS.1899, ERR2221268.contigs.RAST.CDS.3670, ERR2221268.contigs.RAST.CDS.1941, ERR2221268.contigs.RAST.CDS.3218, ERR2221268.contigs.RAST.CDS.1917, ERR2221268.contigs.RAST.CDS.1520, ERR2221268.contigs.RAST.CDS.1909, ERR2221268.contigs.RAST.CDS.1633, ERR2221268.contigs.RAST.CDS.4289, ERR2221268.contigs.RAST.CDS.1248, ERR2221268.contigs.RAST.CDS.3308, ERR2221268.contigs.RAST.CDS.1924, ERR2221268.contigs.RAST.CDS.1919, ERR2221268.contigs.RAST.CDS.1914, ERR2221268.contigs.RAST.CDS.1923, ERR2221268.contigs.RAST.CDS.152, ERR2221268.contigs.RAST.CDS.3113, ERR2221268.contigs.RAST.CDS.4686, ERR2221268.contigs.RAST.CDS.1913, ERR2221268.contigs.RAST.CDS.1920, ERR2221268.contigs.RAST.CDS.1042, ERR2221268.contigs.RAST.CDS.3650, ERR2221268.contigs.RAST.CDS.4924, ERR2221268.contigs.RAST.CDS.3674, ERR2221268.contigs.RAST.CDS.1897, ERR2221268.contigs.RAST.CDS.1953, ERR2221268.contigs.RAST.CDS.1922, ERR2221268.contigs.RAST.CDS.1911, ERR2221268.contigs.RAST.CDS.1906, ERR2221268.contigs.RAST.CDS.1940, ERR2221268.contigs.RAST.CDS.1077, ERR2221268.contigs.RAST.CDS.2353, ERR2221268.contigs.RAST.CDS.4654, ERR2221268.contigs.RAST.CDS.1948, ERR2221268.contigs.RAST.CDS.1918, ERR2221268.contigs.RAST.CDS.3234, ERR2221268.contigs.RAST.CDS.1245, ERR2221268.contigs.RAST.CDS.1936, ERR2221268.contigs.RAST.CDS.933, ERR2221268.contigs.RAST.CDS.1412, ERR2221268.contigs.RAST.CDS.4089, ERR2221268.contigs.RAST.CDS.1938, ERR2221268.contigs.RAST.CDS.3280, ERR2221268.contigs.RAST.CDS.1898, ERR2221268.contigs.RAST.CDS.714

Subsystem: Exchange/demand reaction